Organism: Oceanospirillum linum. Proteins placed by automatic annotation (unreviewed entries).

Sub-pathway: D-glycero-alpha-D-manno-heptose 7-phosphate and D-glycero-beta-D-manno-heptose 7-phosphate from sedoheptulose 7-phosphate
Step 1 of 1: D-sedoheptulose-7-phosphate isomerase (EC 5.3.1.28). Genes: gmhA (BTA35_0213635, A0A1T1H9L5)
  2 D-sedoheptulose 7-phosphate = D-glycero-alpha-D-manno-heptose 7-phosphate + D-glycero-beta-D-manno-heptose 7-phosphate [RHEA:27489]

Pathway: D-glycero-D-manno-heptose 7-phosphate biosynthesis (carbohydrate biosynthesis) in Oceanospirillum linum.
